Organism: Davidia involucrata
Source: MapMan bin assignment (PLAZA 5.0)

Genes assigned to this bin (1):
- Dinv37213

MapMan bin: Amino acid metabolism > biosynthesis > aspartate family > aspartate-derived amino acids > lysine > diaminopimelate epimerase
Identifier: 4.1.2.2.3.4
Parent bin: Amino acid metabolism > biosynthesis > aspartate family > aspartate-derived amino acids > lysine
